# Thyroid hormone synthesis - Canis lupus familiaris (dog)
KEGG pathway cfa04918
Organism: Canis lupus familiaris (dog) (Eukaryotes > Animals > Mammals > Carnivora)
Genes are placed on KEGG's reference pathway by orthology. The organism may not use every step.
Class: Organismal Systems > Endocrine system

Thyroid hormones triiodothyronine (T3) and thyroxine (T4) are essential for normal development, growth and metabolic homeostasis in all vertebrates, and synthesized in the thyroid gland. The functional unit of the thyroid gland is the follicle, delimited by a monolayer of thyrocytes. Polarized thyrocytes surround the follicular lumen; with their basal and apical surfaces facing the bloodstream and the lumen, respectively. To synthesize thyroid hormones, thyrocytes take up iodide at their basal side and concentrate it into the lumen. They also secrete in this lumen the specialized protein thyroglobulin (TG) which serves as a store for the hormones. In the follicular lumen oxidation of iodine, iodination of tyrosines (MIT, 3-monoiodotyrosine; DIT, 3,5-diiodotyrosine) and coupling of iodotyrosines takes place on tyrosine residues in TG, resulting in T3 and T4 synthesis. Iodinated TG is resorbed through the apical membrane and degraded to form T3/T4 in lysosomes; the T3/T4 is then secreted through the basal membrane.

Interactions and regulation (reference wiring, genes placed by orthology):
- TSHB/CGA activates TSHR.
- TSHR activates GNAS and GNAQ.
- GNAQ activates PLCB2 group (PLCB2, PLCB3, PLCB4, PLCB1).
- PLCB2 group activates Diacylglycerol and D-myo-Inositol 1,4,5-trisphosphate.
- D-myo-Inositol 1,4,5-trisphosphate activates ITPR1/ITPR2/ITPR3.
- Diacylglycerol activates PRKCG/PRKCB/PRKCA.
- PRKCG/PRKCB/PRKCA activates PAX8 and CREB1 group (CREB1, ATF2, ATF4, CREB3L1, CREB3L3, CREB3L2, CREB3, CREB3L4, CREB5, ATF6B).
- CREB1 group induces expression of TG.
- PAX8 induces expression of TG.
- GNAS activates ADCY1 group (ADCY1, ADCY2, ADCY3, ADCY4, ADCY5, ADCY6, ADCY7, ADCY8, ADCY9).
- ADCY1 group activates 3',5'-Cyclic AMP.
- 3',5'-Cyclic AMP activates PRKACA/PRKACB.
- PRKACA/PRKACB activates PAX8 and CREB1 group.
- ASGR1/ASGR2 binds TG.
- DUOXA2 activates DUOX2/DUOX1.
- 3-Iodo-L-tyrosine binds TG.
- 3,5-Diiodo-L-tyrosine binds TG.
- Triiodothyronine binds TG.
- Thyroxine binds TG.
- LRP2 binds TG.

Genes:
- GSR (475596): glutathione reductase, mitochondrial isoform X3 [K00383; EC 1.8.1.7]
- TPO (403521): thyroid peroxidase precursor [K00431; EC 1.11.1.8]
- GPX5 (403877): epididymal secretory glutathione peroxidase precursor [K00432; EC 1.11.1.9]
- GPX1 (442961): glutathione peroxidase 1 [K00432; EC 1.11.1.9]
- GPX7 (475348): glutathione peroxidase 7 isoform X1 [K00432; EC 1.11.1.9]
- GPX8 (478059): probable glutathione peroxidase 8 [K00432; EC 1.11.1.9]
- GPX2 (480356): glutathione peroxidase 2 [K00432; EC 1.11.1.9]
- GPX6 (488328): glutathione peroxidase 6 precursor [K00432; EC 1.11.1.9]
- GPX3 (489179): glutathione peroxidase 3 precursor [K00432; EC 1.11.1.9]
- FXYD2 (608594): sodium/potassium-transporting ATPase subunit gamma [K01538]
- ATP1A1 (403992): sodium/potassium-transporting ATPase subunit alpha-1 [K01539; EC 7.2.2.13]
- ATP1A2 (488636): sodium/potassium-transporting ATPase subunit alpha-2 isoform X3 [K01539; EC 7.2.2.13]
- ATP1A3 (612463): sodium/potassium-transporting ATPase subunit alpha-3 isoform X1 [K01539; EC 7.2.2.13]
- ATP1B1 (403966): sodium/potassium-transporting ATPase subunit beta-1 [K01540]
- ATP1B3 (477098): sodium/potassium-transporting ATPase subunit beta-3 [K01540]
- ATP1B4 (481036): protein ATP1B4 isoform X2 [K01540]
- ATP1B2 (489479): sodium/potassium-transporting ATPase subunit beta-2 isoform X2 [K01540]
- PRKCG (484316): protein kinase C, gamma [K02677; EC 2.7.11.13]
- PRKCB (489968): protein kinase C beta type isoform X1 [K02677, K19662; EC 2.7.11.13, 2.7.11.13]
- PRKCA (490904): protein kinase C alpha type isoform X1 [K02677; EC 2.7.11.13]
- TSHR (403968): thyrotropin receptor precursor [K04249]
- PRKACA (403556): cAMP-dependent protein kinase catalytic subunit alpha [K04345; EC 2.7.11.11]
- PRKACB (479975): cAMP-dependent protein kinase catalytic subunit beta isoform X2 [K04345; EC 2.7.11.11]
- ATF4 (474503): cyclic AMP-dependent transcription factor ATF-4 [K04374]
- ATF2 (478806): cyclic AMP-dependent transcription factor ATF-2 isoform X1 [K04450]
- GNAS (403943): guanine nucleotide-binding protein G(s) subunit alpha [K04632]
- GNAQ (403928): guanine nucleotide-binding protein G(q) subunit alpha [K04634]
- ITPR1 (476548): inositol 1,4,5-trisphosphate receptor type 1 isoform X1 [K04958]
- ITPR2 (486628): inositol 1,4,5-trisphosphate receptor type 2 isoform X2 [K04959]
- ITPR3 (481746): inositol 1,4,5-trisphosphate receptor type 3 isoform X1 [K04960]
- TSHB (403973): thyrotropin subunit beta precursor [K05251]
- PLCB2 (100856190): 1-phosphatidylinositol 4,5-bisphosphate phosphodiesterase beta-2 isoform X1 [K05858; EC 3.1.4.11]
- PLCB3 (476034): 1-phosphatidylinositol 4,5-bisphosphate phosphodiesterase beta-3 isoform X2 [K05858; EC 3.1.4.11]
- PLCB4 (477160): 1-phosphatidylinositol 4,5-bisphosphate phosphodiesterase beta-4 isoform X1 [K05858; EC 3.1.4.11]
- PLCB1 (485773): 1-phosphatidylinositol 4,5-bisphosphate phosphodiesterase beta-1 isoform X1 [K05858; EC 3.1.4.11]
- CREB1 (607922): cyclic AMP-responsive element-binding protein 1 isoform X1 [K05870]
- LRP2 (478781): low-density lipoprotein receptor-related protein 2 isoform X2 [K06233]
- ADCY1 (607357): LOW QUALITY PROTEIN: adenylate cyclase type 1 isoform X5 [K08041; EC 4.6.1.1]
- ADCY2 (478624): adenylate cyclase type 2 isoform X1 [K08042; EC 4.6.1.1]
- ADCY3 (482994): adenylate cyclase type 3 [K08043; EC 4.6.1.1]
- ADCY4 (480271): adenylate cyclase type 4 isoform X2 [K08044; EC 4.6.1.1]
- ADCY5 (403859): adenylate cyclase type 5 [K08045; EC 4.6.1.1]
- ADCY6 (477625): adenylate cyclase type 6 [K08046; EC 4.6.1.1]
- ADCY7 (487289): adenylate cyclase type 7 isoform X1 [K08047; EC 4.6.1.1]
- ADCY8 (482045): adenylate cyclase type 8 isoform X2 [K08048; EC 4.6.1.1]
- ADCY9 (490031): adenylate cyclase type 9 isoform X2 [K08049; EC 4.6.1.1]
- CANX (403908): calnexin precursor [K08054]
- CGA (403483): glycoprotein hormones alpha chain precursor [K08522]
- CREB5 (475266): cyclic AMP-responsive element-binding protein 5 isoform X5 [K09047]
- CREB3L1 (483636): cyclic AMP-responsive element-binding protein 3-like protein 1 [K09048]
- CREB3L3 (485046): cyclic AMP-responsive element-binding protein 3-like protein 3 isoform X1 [K09048]
- CREB3L2 (491369): cyclic AMP-responsive element-binding protein 3-like protein 2 [K09048]
- CREB3 (611934): cyclic AMP-responsive element-binding protein 3 isoform X2 [K09048]
- CREB3L4 (612303): cyclic AMP-responsive element-binding protein 3-like protein 4 [K09048]
- ATF6B (474855): cyclic AMP-dependent transcription factor ATF-6 beta isoform X1 [K09049]
- PAX8 (403927): paired box protein Pax-8 [K09293]
- NKX2-1 (403940): thyroid transcription factor 1 [K09342]
- FOXE1 (100683977): LOW QUALITY PROTEIN: forkhead box protein E1 [K09398]
- FOXE3 (610277): forkhead box protein E3 isoform X1 [K09398]
- HSP90B1 (404019): endoplasmin precursor [K09487]
- HSPA5 (480726): endoplasmic reticulum chaperone BiP [K09490; EC 5.6.1.10]
- PDIA4 (482715): protein disulfide-isomerase A4 [K09582; EC 5.3.4.1]
- ASGR1 (489461): asialoglycoprotein receptor 1 [K10063]
- ASGR2 (100687999): asialoglycoprotein receptor 2 [K10064]
- TG (482047): thyroglobulin [K10809]
- DUOX2 (403719): dual oxidase 2 isoform X7 [K13411; EC 1.6.3.1, 1.11.1.-]
- DUOX1 (403720): dual oxidase 1 precursor [K13411; EC 1.6.3.1, 1.11.1.-]
- SLC5A5 (484830): sodium/iodide cotransporter isoform X3 [K14385]
- SLC26A4 (483263): pendrin isoform X1 [K14702]
- ALB (403550): albumin precursor [K16141]
- IYD (476244): iodotyrosine deiodinase 1 [K17231; EC 1.21.1.1]
- DUOXA2 (100856790): dual oxidase maturation factor 2 isoform X1 [K17232]
- PRKCG (100855828): protein kinase C gamma type [K19663; EC 2.7.11.13]
- TTR (480167): transthyretin [K20731]
- SERPINA7 (481007): thyroxine-binding globulin [K20734]
